Acinetobacter indicus Q186-3_T

Carbohydrate-active enzymes of this genome, by CAZy family (locus or protein name [GenBank protein]).
Taxonomy ID: 756892
Lineage: cellular organisms; Bacteria; Pseudomonadati; Pseudomonadota; Gammaproteobacteria; Moraxellales; Moraxellaceae; Acinetobacter
Glycoside Hydrolases (GH) in 12 proteins; GlycosylTransferases (GT) in 21 proteins; Carbohydrate Esterases (CE) in 3 proteins; Carbohydrate-Binding Modules (CBM) in 5 proteins

GH3 (1): G0030_02235 (NagZ) [QOW52096.1]
GH23 (4): G0030_09985 [QOW53502.1]; G0030_11880 [QOW53841.1]; G0030_06455 [QOW52848.1]; G0030_09970 [QOW53499.1]
GH23+CBM50+CBM50+CBM50+CBM50+CBM50+CBM50+CBM50+CBM50 (1): G0030_04335 [QOW52471.1]
GH25 (1): G0030_13350 [QOW54106.1]
GH103 (2): G0030_14280 [QOW54260.1]; G0030_04760 (MltB) [QOW52542.1]
GHnc (2): G0030_09440 (MltG) [QOW53401.1]; G0030_04755 [QOW52541.1]
GT2 (3): G0030_10195 (PgaC) [QOW53541.1]; G0030_03215 (PgaC) [QOW52267.1]; G0030_10965 [QOW53679.1]
GT2+GT2 (1): G0030_02475 [QOW54305.1]
GT4 (5): G0030_14040 [QOW54220.1]; G0030_02480 [QOW52140.1]; G0030_11485 [QOW53773.1]; G0030_14020 [QOW54216.1]; G0030_14060 [QOW54224.1]
GT19 (1): G0030_07735 (LpxB) [QOW53086.1]
GT20 (1): G0030_10985 [QOW53683.1]
GT25 (1): G0030_02490 [QOW52141.1]
GT28 (1): G0030_00625 (MurG) [QOW51811.1]
GT30 (1): G0030_00740 [QOW51834.1]
GT51 (3): G0030_03965 (MtgA) [QOW52402.1]; G0030_01305 (PonA) [QOW51934.1]; G0030_04960 (MrcB) [QOW52578.1]
GT81 (1): G0030_09020 [QOW53321.1]
GT119 (2): G0030_06140 (RodA) [QOW52791.1]; G0030_13125 (FtsW) [QOW54062.1]
GT121 (1): G0030_02520 [QOW52146.1]
CE4 (1): G0030_00550 (PuuE) [QOW51796.1]
CE4+GH153 (1): G0030_03210 (PgaB) [QOW52266.1]
CE11 (1): G0030_00655 [QOW51817.1]
CBM50 (3): G0030_10715 (LysM) [QOW53633.1]; G0030_13425 [QOW54116.1]; G0030_09160 [QOW53347.1]
CBMnc (1): G0030_06185 [QOW52799.1]